Vitamin B6 metabolism - Psychrobacillus psychrodurans
KEGG pathway ppsn00750
Organism: Psychrobacillus psychrodurans (Prokaryotes > Bacteria > Bacilli > Psychrobacillus)
The steps and any description are KEGG's general ones. This genome's genes are matched to them by orthology.
Class: Metabolism > Metabolism of cofactors and vitamins

Reactions:
- 2-Oxo-3-hydroxy-4-phosphobutanoate <=> O-Phospho-4-hydroxy-L-threonine. O-Phospho-4-hydroxy-L-threonine + 2-Oxoglutarate <=> 2-Oxo-3-hydroxy-4-phosphobutanoate + L-Glutamate (R05085, EC 2.6.1.52). Catalysed by phosphoserine aminotransferase: serC (ACQCPR_09485).
- D-Ribose 5-phosphate + D-Glyceraldehyde 3-phosphate + L-Glutamine => Pyridoxal phosphate. D-Ribose 5-phosphate + D-Glyceraldehyde 3-phosphate + L-Glutamine <=> Pyridoxal phosphate + L-Glutamate + 3 H2O + Orthophosphate (R10089, EC 4.3.3.6). Catalysed by pyridoxal 5'-phosphate synthase pdxS subunit: pdxS (ACQCPR_00070); pyridoxal 5'-phosphate synthase pdxT subunit: pdxT (ACQCPR_00075).
- O-Phospho-4-hydroxy-L-threonine => 4-Hydroxy-L-threonine. O-Phospho-4-hydroxy-L-threonine + H2O <=> 4-Hydroxy-L-threonine + Orthophosphate (R05086, EC 4.2.3.1). Catalysed by threonine synthase: thrC (ACQCPR_17715).
- Pyridoxal => Pyridoxal phosphate. ATP + Pyridoxal <=> ADP + Pyridoxal phosphate (R00174, EC 2.7.1.35). Catalysed by pyridoxine kinase: thiD (ACQCPR_03180).
- Pyridoxine => Pyridoxine phosphate. ATP + Pyridoxine <=> ADP + Pyridoxine phosphate (R01909, EC 2.7.1.35). Catalysed by pyridoxine kinase: thiD.
- Pyridoxamine => Pyridoxamine phosphate. ATP + Pyridoxamine <=> ADP + Pyridoxamine phosphate (R02493, EC 2.7.1.35). Catalysed by pyridoxine kinase: thiD.

Modules complete in this genome:
- Pyridoxal phosphate biosynthesis, R5P + glyceraldehyde-3P + glutamine => pyridoxal-P (M00916)
